superpathway of L-lysine, L-threonine and L-methionine biosynthesis II

Organism: Citrus sinensis
Source: SweetorangeCyc enzyme list, placed on PMN pathways by enzyme name (computationally predicted pathway/genome database)

Identifier: PWY-724
Pathway class: Amino Acid Biosynthesis
Sub-pathways: L-lysine biosynthesis VI; L-homoserine biosynthesis; L-methionine biosynthesis II (plants); L-threonine biosynthesis
Evidence in the reference record: computational

Summary (from the reference record of this pathway):
Summary from MetaCyc: Unlike the microbial aspartate superpathway where O-succinyl-homoserine is the intermediate for methionine biosynthesis from homoserine whereas O-phospho-homoserine is the intermediate for threonine biosynthesis (see superpathway of L-lysine, L-threonine and L-methionine biosynthesis I), plants utilize O-phospho-homoserine for the synthesis of both methionine and threonine. Thus in the plant aspartate superpathway O-phospho-homoserine is the branching point for methione and threonine biosynthesis, whereas in the microbial super pathway homoserine is the branching point.

Reaction steps:
[L-homoserine biosynthesis]
1. L-aspartate + ATP => L-aspartyl-4-phosphate + ADP (EC 2.7.2.4; ASPARTATEKIN-RXN)
   enzyme: aspartate kinase, encoded by ORANGE1.1G008621M.G, ORANGE1.1G014957M.G, ORANGE1.1G020132M.G, ORANGE1.1G035486M.G
2. L-aspartyl-4-phosphate + NADPH + H+ <=> L-aspartate 4-semialdehyde + phosphate + NADP+ (EC 1.2.1.11; ASPARTATE-SEMIALDEHYDE-DEHYDROGENASE-RXN)
   enzyme: aspartate-semialdehyde dehydrogenase, encoded by ORANGE1.1G017153M.G
3. L-aspartate 4-semialdehyde + NAD(P)H + H+ => L-homoserine + NAD(P)+ (EC 1.1.1.3; HOMOSERDEHYDROG-RXN)
   enzyme: homoserine dehydrogenase, encoded by ORANGE1.1G034422M.G, ORANGE1.1G040627M.G, ORANGE1.1G020132M.G, ORANGE1.1G029942M.G, ORANGE1.1G035486M.G
[L-methionine biosynthesis II (plants)]
4. L-homoserine + ATP => H+ + O-phospho-L-homoserine + ADP (EC 2.7.1.39; HOMOSERKIN-RXN)
   enzyme: homoserine kinase, encoded by ORANGE1.1G017756M.G
5. L-cysteine + O-phospho-L-homoserine => L-cystathionine + phosphate (EC 2.5.1.48; CYSPH-RXN)
   no enzyme is linked to this step in the database
6. L-cystathionine => 2-aminoprop-2-enoate + L-homocysteine (EC 4.4.1.8; RXN-15131)
   no enzyme is linked to this step in the database
7. 2-aminoprop-2-enoate => 2-iminopropanoate (RXN-15124; spontaneous)
8. 2-iminopropanoate + H2O => pyruvate + ammonium (EC 3.5.99.10; RXN-15127; spontaneous)
   enzyme: 2-iminopropanoate deaminase, encoded by ORANGE1.1G027808M.G
9. 5-methyltetrahydropteroyl tri-L-glutamate + L-homocysteine => tetrahydropteroyl tri-L-glutamate + L-methionine (EC 2.1.1.14; HOMOCYSMET-RXN)
   enzyme: cobalamin-independent homocysteine transmethylase, encoded by ORANGE1.1G016581M.G, ORANGE1.1G024250M.G, ORANGE1.1G020229M.G, ORANGE1.1G003819M.G
   follows step 6
[L-lysine biosynthesis VI]
10. pyruvate + L-aspartate 4-semialdehyde => (2S,4S)-4-hydroxy-2,3,4,5-tetrahydrodipicolinate + H2O + H+ (EC 4.3.3.7; DIHYDRODIPICSYN-RXN)
   enzyme: 4-hydroxy-tetrahydrodipicolinate synthase, encoded by ORANGE1.1G018253M.G
   follows step 2
11. (2S,4S)-4-hydroxy-2,3,4,5-tetrahydrodipicolinate + NAD(P)H + H+ => (S)-2,3,4,5-tetrahydrodipicolinate + NAD(P)+ + H2O (EC 1.17.1.8; RXN-14014)
   enzyme: 4-hydroxy-tetrahydrodipicolinate reductase, encoded by ORANGE1.1G024671M.G, ORANGE1.1G022057M.G, ORANGE1.1G044326M.G
12. (S)-2,3,4,5-tetrahydrodipicolinate + L-glutamate + H2O + H+ <=> L,L-diaminopimelate + 2-oxoglutarate (EC 2.6.1.83; RXN-7737)
   enzyme: L,L-diaminopimelate aminotransferase, encoded by ORANGE1.1G036024M.G, ORANGE1.1G013521M.G, ORANGE1.1G045431M.G
13. L,L-diaminopimelate => meso-diaminopimelate (EC 5.1.1.7; DIAMINOPIMEPIM-RXN)
   enzyme: diaminopimelate epimerase, encoded by ORANGE1.1G017920M.G
14. meso-diaminopimelate + H+ => L-lysine + CO2 (EC 4.1.1.20; DIAMINOPIMDECARB-RXN)
   enzyme: diaminopimelate decarboxylase, encoded by ORANGE1.1G012098M.G
[L-threonine biosynthesis]
15. O-phospho-L-homoserine + H2O => phosphate + L-threonine (EC 4.2.3.1; THRESYN-RXN)
   enzyme: threonine synthase, encoded by ORANGE1.1G009957M.G, ORANGE1.1G009781M.G
   follows step 4

Genes (25): ORANGE1.1G008621M.G, ORANGE1.1G014957M.G, ORANGE1.1G020132M.G, ORANGE1.1G035486M.G, ORANGE1.1G017153M.G, ORANGE1.1G034422M.G, ORANGE1.1G040627M.G, ORANGE1.1G029942M.G, ORANGE1.1G017756M.G, ORANGE1.1G027808M.G, ORANGE1.1G016581M.G, ORANGE1.1G024250M.G, ORANGE1.1G020229M.G, ORANGE1.1G003819M.G, ORANGE1.1G018253M.G, ORANGE1.1G024671M.G, ORANGE1.1G022057M.G, ORANGE1.1G044326M.G, ORANGE1.1G036024M.G, ORANGE1.1G013521M.G, ORANGE1.1G045431M.G, ORANGE1.1G017920M.G, ORANGE1.1G012098M.G, ORANGE1.1G009957M.G, ORANGE1.1G009781M.G
